# ABC transporters - Citrobacter koseri
KEGG pathway cko02010
Organism: Citrobacter koseri (Prokaryotes > Bacteria > Enterobacteria > Citrobacter)
Projected from a reference pathway through KEGG orthologs, so not all of it need apply to this organism.
Class: Environmental Information Processing > Membrane transport

Interactions and regulation (reference wiring, genes placed by orthology)
  Sulfate/Thiosulfate is linked to the complex of CKO_00368 [cysA] + CKO_00367 [cysW] + CKO_00366 [cysU] + CKO_00365 [cysP] (relation type not given).
  Orthophosphate is linked to the complex of CKO_00062 [pstB] + CKO_00063 [pstA] + CKO_00064 [pstC] + CKO_00065 [pstS] (relation type not given).
  Nitrate/Nitrite/Cyanate is linked to the complex of CKO_01292 [nrtC] + CKO_01291 [nrtB] + CKO_01290 [nrtA] (relation type not given).
  L-Lysine/L-Arginine/L-Ornithine is linked to the complex of CKO_00477 [argT] + CKO_00479 [hisQ] + CKO_00480 [hisM] + CKO_00481 [hisP] (relation type not given).
  L-Glutamine is linked to the complex of CKO_02314 [glnQ] + CKO_02312 [glnP] + CKO_02311 [glnH] (relation type not given).
  Orthophosphoric monoester is linked to the complex of CKO_03765 [phnC] + CKO_03767 [phnE] + CKO_03766 [phnD] (relation type not given).
  L-Histidine is linked to the complex of CKO_00481 [hisP] + CKO_00479 [hisQ] + CKO_00480 [hisM] + CKO_00478 [hisJ] (relation type not given).
  Taurine is linked to the complex of CKO_02811 [tauB] + CKO_02074 [tauC]/CKO_02810 [tauC] + CKO_02075 [tauA]/CKO_02812 [tauA] (relation type not given).
  Alkanesulfonate is linked to the complex of CKO_02082 [ssuB]/CKO_02128 [ssuB] + CKO_02083 [ssuC]/CKO_02127 [ssuC] + CKO_02081 [ssuA]/CKO_02125 [ssuA] (relation type not given).
  L-Arginine is linked to the complex of CKO_02239 [artP] + CKO_02241 [artQ] + CKO_02242 [artM] + CKO_02240 [artI] + CKO_02243 [artJ] (relation type not given).
  L-Glutamate/L-Aspartate is linked to the complex of CKO_02511 [gltL] + CKO_02509 [gltJ] + CKO_02510 [gltK] + CKO_02507 [gltI] (relation type not given).
  Spermidine/Putrescine is linked to the complex of CKO_01927 [potA] + CKO_01928 [potB] + CKO_01929 [potC] + CKO_01930 [potD] (relation type not given).
  Thiamine is linked to the complex of CKO_03316 [thiQ] + CKO_03315 [thiP] + CKO_03314 [thiB] (relation type not given).
  Fe3+ is linked to the complex of CKO_02821 [afuC] + CKO_02820 [afuB] + CKO_02819 [afuA] (relation type not given).
  Molybdate is linked to the complex of CKO_02375 [modF] + CKO_02370 [modC] + CKO_02371 [modB] + CKO_02372 [modA]/CKO_04382 [modA] (relation type not given).
  L-Cystine is linked to the complex of CKO_01028 [tcyC] + CKO_01027 [tcyB] + CKO_01025 [tcyA] (relation type not given).
  L-Amino acid is linked to the complex of CKO_04684 [aapP] + CKO_04683 [aapM] + CKO_04682 [aapQ] + CKO_04681 [aapJ] (relation type not given).
  Lipoprotein is linked to the complex of CKO_01934 [lolD] + CKO_01933 [lolC_E_F]/CKO_01935 [lolC_E_F] (relation type not given).
  Putrescine is linked to the complex of CKO_02250 [potI] + CKO_02252 [potG] + CKO_02253 [potF] + CKO_02251 [potH] (relation type not given).
  Lipopolysaccharide is linked to the complex of CKO_04604 [lptB] + CKO_03536 [lptG] + CKO_03538 [lptF] (relation type not given).
  Heme is linked to the complex of CKO_00574 [ccmA] + CKO_00575 [ccmB] + CKO_00577 [ccmC] (relation type not given).
  Maltose/Maltodextrin is linked to the complex of CKO_03880 [malK] + CKO_03884 [malG] + CKO_03883 [malF] + CKO_03881 [malE] (relation type not given).
  Betaine/Choline/L-Proline is linked to the complex of CKO_04027 [proV] + CKO_04028 [proW] + CKO_04029 [proX] (relation type not given).
  Betaine/Choline/L-Proline is linked to the complex of CKO_00665 [opuA]/CKO_01589 [opuA]/CKO_02929 [opuA] + CKO_00664 [opuBD] group (CKO_00664 [opuBD], CKO_00666 [opuBD], CKO_01586 [opuBD], CKO_01588 [opuBD], CKO_02927 [opuBD], CKO_02928 [opuBD]) + CKO_00663 [opuC]/CKO_01587 [opuC]/CKO_02925 [opuC] (relation type not given).
  Galactose oligosaccharide/Cyclomaltodextrin/Maltodextrin is linked to CKO_03880 [malK] (relation type not given).
  L-Valine/L-Leucine/L-Isoleucine is linked to the complex of CKO_02936 [livF]/CKO_04876 [livF] + CKO_02935 [livG]/CKO_04877 [livG] + CKO_02934 [livM]/CKO_04878 [livM] + CKO_02933 [livH]/CKO_04879 [livH] + CKO_02937 [livK]/CKO_04880 [livK]/CKO_04883 [livK] (relation type not given).
  Mannitol/D-Sorbitol is linked to CKO_03880 [malK] (relation type not given).
  D-Methionine is linked to the complex of CKO_01704 [metN]/CKO_02639 [metN]/CKO_03166 [metN] + CKO_01703 [metI]/CKO_02638 [metI]/CKO_03167 [metI] + CKO_01702 [metQ] group (CKO_01702 [metQ], CKO_02640 [metQ], CKO_03168 [metQ], CKO_05126 [metQ]) (relation type not given).
  Urea is linked to the complex of CKO_01558 [urtE] + CKO_01559 [urtD] + CKO_01560 [urtC] + CKO_01561 [urtB] + CKO_01562 [urtA] (relation type not given).
  Oligopeptide is linked to the complex of CKO_01324 [oppF] + CKO_01323 [oppD] + CKO_01322 [oppC] + CKO_01321 [oppB] + CKO_01320 [oppA]/CKO_01402 [oppA] (relation type not given).
  Dipeptide/Heme/5-Aminolevulinate is linked to the complex of CKO_04990 [dppF] + CKO_04991 [dppD] + CKO_04992 [dppC] + CKO_04993 [dppB] + CKO_01486 [dppA]/CKO_04994 [dppA] (relation type not given).
  alpha,alpha-Trehalose/Maltose is linked to CKO_03880 [malK] (relation type not given).
  Glutathione is linked to the complex of CKO_02280 [gsiA] + CKO_02277 [gsiD] + CKO_02278 [gsiC] + CKO_02279 [gsiB] (relation type not given).
  Nickel(2+) is linked to the complex of CKO_04930 [nikE] + CKO_04929 [nikD] + CKO_04928 [nikC] + CKO_04927 [nikB] + CKO_04926 [nikA] (relation type not given).
  Fe(III)dicitrate is linked to the complex of CKO_03834 [fecB] + CKO_03836 [fecC] + CKO_03838 [fecE] + CKO_03837 [fecD] (relation type not given).
  Phospholipid is linked to the complex of CKO_04598 [mlaF] + CKO_04597 [mlaE] + CKO_04595 [mlaC] + CKO_04596 [mlaD] + CKO_04594 [mlaB] (relation type not given).
  Vitamin B12 is linked to the complex of CKO_01735 [btuD] + CKO_01738 [btuC] + CKO_03209 [btuF] (relation type not given).
  Coelichelin/Fe-enterobactin is linked to the complex of CKO_02569 [fepB] + CKO_02571 [fepD] + CKO_02573 [fepC] + CKO_02572 [fepG] (relation type not given).
  Fe(III)hydroxamate is linked to the complex of CKO_03216 [fhuD] + CKO_03215 [fhuB] + CKO_03217 [fhuC] (relation type not given).
  Zinc cation is linked to the complex of CKO_01105 [znuC] + CKO_01104 [znuB] + CKO_01106 [znuA] (relation type not given).
  Fe2+/Manganese is linked to the complex of CKO_00939 [sitB]/CKO_04091 [sitB] + CKO_00937 [sitD]/CKO_04093 [sitD] + CKO_00938 [sitC]/CKO_04092 [sitC] + CKO_00940 [sitA]/CKO_04090 [sitA] (relation type not given).
  L-Arabinose is linked to the complex of CKO_01051 [araG] + CKO_01052 [araH] + CKO_01050 [araF] (relation type not given).
  Methyl beta-D-galactoside is linked to the complex of CKO_00642 [mglA] + CKO_00643 [mglC] + CKO_00641 [mglB] (relation type not given).
  D-Xylose is linked to the complex of CKO_05023 [xylG] + CKO_05024 [xylH] + CKO_05022 [xylF] (relation type not given).
  AI-2/D-Ribose/D-Xylose is linked to the complex of CKO_00089 [rbsA]/CKO_03792 [rbsA] + CKO_00090 [rbsC]/CKO_03793 [rbsC] + CKO_00091 [rbsB]/CKO_03794 [rbsB] (relation type not given).
  D-Galactofuranose is linked to the complex of CKO_03603 [ytfQ] + CKO_03602 [ytfR] + CKO_03600 [ytfT]/CKO_03601 [ytfT] (relation type not given).
  Cobalt ion is linked to the complex of CKO_00817 [cbiQ] + CKO_00815 [cbiM] + CKO_00818 [cbiO] + CKO_00816 [cbiN] (relation type not given).
  Nickel is linked to the complex of CKO_00817 [cbiQ] + CKO_00815 [cbiM] + CKO_00818 [cbiO] (relation type not given).
  D-Allose is linked to the complex of CKO_03786 [alsA] + CKO_03787 [alsC] + CKO_03785 [alsB] (relation type not given).
  Biotin is linked to the complex of CKO_04300 [ecfT] + CKO_04301 [ecfA1] + CKO_04302 [ecfA2] (relation type not given).
  sn-Glycerol 3-phosphate is linked to the complex of CKO_04871 [ugpC] + CKO_04872 [ugpE] + CKO_04873 [ugpA] + CKO_04874 [ugpB] (relation type not given).
  myo-Inositol is linked to the complex of CKO_03989 [iatA] + CKO_03988 [iatP] + CKO_03990 [ibpA] (relation type not given).

Genes
  CKO_00365: hypothetical protein [K02048]
  CKO_03083: hypothetical protein [K23163]
  CKO_00366: hypothetical protein [K02046]
  CKO_00367: hypothetical protein [K02047]
  CKO_00368: hypothetical protein [K02045; EC 7.3.2.3]
  CKO_01290: hypothetical protein [K15576]
  CKO_01291: hypothetical protein [K15577]
  CKO_01292: hypothetical protein [K15578; EC 7.3.2.4]
  CKO_02075: hypothetical protein [K15551]
  CKO_02812: hypothetical protein [K15551]
  CKO_02074: hypothetical protein [K15552]
  CKO_02810: hypothetical protein [K15552]
  CKO_02811: hypothetical protein [K10831; EC 7.6.2.7]
  CKO_02081: hypothetical protein [K15553]
  CKO_02125: hypothetical protein [K15553]
  CKO_02083: hypothetical protein [K15554]
  CKO_02127: hypothetical protein [K15554]
  CKO_02082: hypothetical protein [K15555; EC 7.6.2.14]
  CKO_02128: hypothetical protein [K15555; EC 7.6.2.14]
  CKO_02372: hypothetical protein [K02020]
  CKO_04382: hypothetical protein [K02020]
  CKO_02371: hypothetical protein [K02018]
  CKO_02370: hypothetical protein [K02017; EC 7.3.2.5]
  CKO_02375: hypothetical protein [K05776]
  CKO_02819: hypothetical protein [K02012]
  CKO_02820: hypothetical protein [K02011]
  CKO_02821: hypothetical protein [K02010; EC 7.2.2.7]
  CKO_03314: hypothetical protein [K02064]
  CKO_03315: hypothetical protein [K02063]
  CKO_03316: hypothetical protein [K02062; EC 7.6.2.15]
  CKO_01930: hypothetical protein [K11069]
  CKO_01929: hypothetical protein [K11070]
  CKO_01928: hypothetical protein [K11071]
  CKO_01927: hypothetical protein [K11072; EC 7.6.2.11]
  CKO_02253: hypothetical protein [K11073]
  CKO_02250: hypothetical protein [K11074]
  CKO_02251: hypothetical protein [K11075]
  CKO_02252: hypothetical protein [K11076; EC 7.6.2.16]
  CKO_04029: hypothetical protein [K02002]
  CKO_04028: hypothetical protein [K02001]
  CKO_04027: hypothetical protein [K02000; EC 7.6.2.9]
  CKO_00663: hypothetical protein [K05845]
  CKO_01587: hypothetical protein [K05845]
  CKO_02925: hypothetical protein [K05845]
  CKO_00664: hypothetical protein [K05846]
  CKO_00666: hypothetical protein [K05846]
  CKO_01586: hypothetical protein [K05846]
  CKO_01588: hypothetical protein [K05846]
  CKO_02927: hypothetical protein [K05846]
  CKO_02928: hypothetical protein [K05846]
  CKO_00665: hypothetical protein [K05847; EC 7.6.2.9]
  CKO_01589: hypothetical protein [K05847; EC 7.6.2.9]
  CKO_02929: hypothetical protein [K05847; EC 7.6.2.9]
  CKO_03881: hypothetical protein [K10108]
  CKO_03883: hypothetical protein [K10109]
  CKO_03884: hypothetical protein [K10110]
  CKO_03880: hypothetical protein [K10111; EC 7.5.2.-]
  CKO_04595: hypothetical protein [K07323]
  CKO_04596: hypothetical protein [K02067]
  CKO_04597: hypothetical protein [K02066]
  CKO_04594: hypothetical protein [K07122]
  CKO_04598: hypothetical protein [K02065]
  CKO_00091: hypothetical protein [K10439]
  CKO_03794: hypothetical protein [K10439]
  CKO_00090: hypothetical protein [K10440]
  CKO_03793: hypothetical protein [K10440]
  CKO_00089: hypothetical protein [K10441; EC 7.5.2.7]
  CKO_03792: hypothetical protein [K10441; EC 7.5.2.7]
  CKO_00088: hypothetical protein [K06726; EC 5.4.99.62]
  CKO_01050: hypothetical protein [K10537]
  CKO_01052: hypothetical protein [K10538]
  CKO_01051: hypothetical protein [K10539; EC 7.5.2.12]
  CKO_03603: hypothetical protein [K23508]
  CKO_03600: hypothetical protein [K23509]
  CKO_03601: hypothetical protein [K23509]
  CKO_03602: hypothetical protein [K10820; EC 7.5.2.9]
  CKO_00641: hypothetical protein [K10540]
  CKO_00643: hypothetical protein [K10541]
  CKO_00642: hypothetical protein [K10542; EC 7.5.2.11]
  CKO_05022: hypothetical protein [K10543]
  CKO_05024: hypothetical protein [K10544]
  CKO_05023: hypothetical protein [K10545; EC 7.5.2.10]
  CKO_03785: hypothetical protein [K10549]
  CKO_03787: hypothetical protein [K10550]
  CKO_03786: hypothetical protein [K10551; EC 7.5.2.8]
  CKO_03990: hypothetical protein [K17208]
  CKO_03988: hypothetical protein [K17209]
  CKO_03989: hypothetical protein [K17210]
  CKO_04874: hypothetical protein [K05813]
  CKO_04873: hypothetical protein [K05814]
  CKO_04872: hypothetical protein [K05815]
  CKO_04871: hypothetical protein [K05816; EC 7.6.2.10]
  CKO_00065: hypothetical protein [K02040]
  CKO_00064: hypothetical protein [K02037]
  CKO_00063: hypothetical protein [K02038]
  CKO_00062: hypothetical protein [K02036; EC 7.3.2.1]
  CKO_03766: hypothetical protein [K02044]
  CKO_03767: hypothetical protein [K02042]
  CKO_03765: hypothetical protein [K02041; EC 7.3.2.2]
  CKO_00477: hypothetical protein [K10013]
  CKO_00480: hypothetical protein [K10015]
  CKO_00479: hypothetical protein [K10016]
  CKO_00481: hypothetical protein [K10017; EC 7.4.2.1]
  CKO_00478: hypothetical protein [K10014]
  CKO_02311: hypothetical protein [K10036]
  CKO_02312: hypothetical protein [K10037]
  CKO_02314: hypothetical protein [K10038; EC 7.4.2.1]
  CKO_02243: hypothetical protein [K09996]
  CKO_02240: hypothetical protein [K09997]
  CKO_02242: hypothetical protein [K09998]
  CKO_02241: hypothetical protein [K09999]
  CKO_02239: hypothetical protein [K10000; EC 7.4.2.1]
  CKO_02507: hypothetical protein [K10001]
  CKO_02510: hypothetical protein [K10002]
  CKO_02509: hypothetical protein [K10003]
  CKO_02511: hypothetical protein [K10004; EC 7.4.2.1]
  CKO_04681: hypothetical protein [K09969]
  CKO_04682: hypothetical protein [K09970]
  CKO_04683: hypothetical protein [K09971]
  CKO_04684: hypothetical protein [K09972; EC 7.4.2.1]
  CKO_01025: hypothetical protein [K02424]
  CKO_01027: hypothetical protein [K10009]
  CKO_01028: hypothetical protein [K10010; EC 7.4.2.1]
  CKO_02937: hypothetical protein [K01999]
  CKO_04880: hypothetical protein [K01999]
  CKO_04883: hypothetical protein [K01999]
  CKO_02933: hypothetical protein [K01997]
  CKO_04879: hypothetical protein [K01997]
  CKO_02934: hypothetical protein [K01998]
  CKO_04878: hypothetical protein [K01998]
  CKO_02935: hypothetical protein [K01995]
  CKO_04877: hypothetical protein [K01995]
  CKO_02936: hypothetical protein [K01996]
  CKO_04876: hypothetical protein [K01996]
  CKO_01702: hypothetical protein [K02073]
  CKO_02640: hypothetical protein [K02073]
  CKO_03168: hypothetical protein [K02073]
  CKO_05126: hypothetical protein [K02073]
  CKO_01703: hypothetical protein [K02072]
  CKO_02638: hypothetical protein [K02072]
  CKO_03167: hypothetical protein [K02072]
  CKO_01704: hypothetical protein [K02071]
  CKO_02639: hypothetical protein [K02071]
  CKO_03166: hypothetical protein [K02071]
  CKO_01562: hypothetical protein [K11959]
  CKO_01561: hypothetical protein [K11960]
  CKO_01560: hypothetical protein [K11961]
  CKO_01559: hypothetical protein [K11962]
  CKO_01558: hypothetical protein [K11963]
  CKO_01320: hypothetical protein [K15580]
  CKO_01402: hypothetical protein [K15580]
  CKO_01321: hypothetical protein [K15581]
  CKO_01322: hypothetical protein [K15582]
  CKO_01323: hypothetical protein [K15583]
  CKO_01324: hypothetical protein [K10823]
  CKO_01486: hypothetical protein [K12368]
  CKO_04994: hypothetical protein [K12368]
  CKO_04993: hypothetical protein [K12369]
  CKO_04992: hypothetical protein [K12370]
  CKO_04991: hypothetical protein [K12371]
  CKO_04990: hypothetical protein [K12372]
  CKO_01382: hypothetical protein [K19226]
  CKO_01381: hypothetical protein [K19227]
  CKO_01380: hypothetical protein [K19228]
  CKO_01379: hypothetical protein [K19229]
  CKO_01378: hypothetical protein [K19230]
  CKO_04926: hypothetical protein [K15584]
  CKO_04927: hypothetical protein [K15585]
  CKO_04928: hypothetical protein [K15586]
  CKO_04929: hypothetical protein [K15587; EC 7.2.2.11]
  CKO_04930: hypothetical protein [K10824; EC 7.2.2.11]
  CKO_02279: hypothetical protein [K13889]
  CKO_02278: hypothetical protein [K13890]
  CKO_02277: hypothetical protein [K13891]
  CKO_02280: hypothetical protein [K13892]
  CKO_00601: hypothetical protein [K13893]
  CKO_00600: hypothetical protein [K13894]
  CKO_00599: hypothetical protein [K13895]
  CKO_00598: hypothetical protein [K13896]
  CKO_03834: hypothetical protein [K23181]
  CKO_03837: hypothetical protein [K23182]
  CKO_03836: hypothetical protein [K23183]
  CKO_03838: hypothetical protein [K23184; EC 7.2.2.18]
  CKO_02569: hypothetical protein [K23185]
  CKO_02571: hypothetical protein [K23186]
  CKO_02572: hypothetical protein [K23187]
  CKO_02573: hypothetical protein [K23188; EC 7.2.2.17, 7.2.2.-]
  CKO_03216: hypothetical protein [K23227]
  CKO_03215: hypothetical protein [K23228]
  CKO_03217: hypothetical protein [K10829; EC 7.2.2.16]
  CKO_03209: hypothetical protein [K06858]
  CKO_01738: hypothetical protein [K06073]
  CKO_01735: hypothetical protein [K06074; EC 7.6.2.8]
  CKO_01106: hypothetical protein [K09815]
  CKO_01104: hypothetical protein [K09816]
  CKO_01105: hypothetical protein [K09817; EC 7.2.2.20]
  CKO_00940: hypothetical protein [K11604]
  CKO_04090: hypothetical protein [K11604]
  CKO_00938: hypothetical protein [K11605]
  CKO_04092: hypothetical protein [K11605]
  CKO_00937: hypothetical protein [K11606]
  CKO_04093: hypothetical protein [K11606]
  CKO_00939: hypothetical protein [K11607]
  CKO_04091: hypothetical protein [K11607]
  CKO_00816: hypothetical protein [K02009]
  CKO_00815: hypothetical protein [K02007]
  CKO_00817: hypothetical protein [K02008]
  CKO_00818: hypothetical protein [K02006]
  CKO_04300: hypothetical protein [K16785]
  CKO_04301: hypothetical protein [K16786; EC 7.-.-.-]
  CKO_04302: hypothetical protein [K16787; EC 7.-.-.-]
  CKO_01933: hypothetical protein [K09808]
  CKO_01935: hypothetical protein [K09808]
  CKO_01934: hypothetical protein [K09810; EC 7.6.2.-]
  CKO_00578: hypothetical protein [K02196]
  CKO_00577: hypothetical protein [K02195]
  CKO_00575: hypothetical protein [K02194]
  CKO_00574: hypothetical protein [K02193; EC 7.6.2.5]
  CKO_03538: hypothetical protein [K07091]
  CKO_03536: hypothetical protein [K11720]
  CKO_04604: hypothetical protein [K06861; EC 7.5.2.5]
  CKO_04889: hypothetical protein [K09811]
  CKO_04890: hypothetical protein [K09812]
  CKO_00913: hypothetical protein [K14698; EC 7.-.-.-]
  CKO_01250: hypothetical protein [K14698; EC 7.-.-.-]
  CKO_00914: hypothetical protein [K14699; EC 7.-.-.-]
  CKO_01251: hypothetical protein [K14699; EC 7.-.-.-]
  CKO_02156: hypothetical protein [K11085; EC 7.5.2.6]
  CKO_02711: hypothetical protein [K18889]
  CKO_02710: hypothetical protein [K18890]
  CKO_02186: hypothetical protein [K16012]
  CKO_02185: hypothetical protein [K16013]
  CKO_02201: hypothetical protein [K05685; EC 7.6.2.-]
  CKO_00563: hypothetical protein [K06159]
